A KEGG organism pathway
Organism: Francisella adeliensis (Prokaryotes > Bacteria > other Gammaproteobacteria > Francisella)
Derived from the reference map by orthology, which does not show that the pathway is active here.

Reaction sequence 1:
(1) L-Serine <=> O-Acetyl-L-serine. L-Serine + Acetyl-CoA <=> O-Acetyl-L-serine + CoA (R00586, EC 2.3.1.30). Catalysed by serine O-acetyltransferase: CDH04_03955, CDH04_09385.
(2) O-Acetyl-L-serine + Hydrogen sulfide => L-Cysteine. O-Acetyl-L-serine + Hydrogen sulfide <=> L-Cysteine + Acetate (R00897, EC 2.5.1.47). Catalysed by cysteine synthase: cysK (CDH04_03950).

Reaction sequence 2 (genes listed for only part of it):
(1) L-Aspartate => 4-Phospho-L-aspartate. ATP + L-Aspartate <=> ADP + 4-Phospho-L-aspartate (R00480, EC 2.7.2.4). Catalysed by aspartate kinase: CDH04_01405, CDH04_04795; bifunctional aspartokinase / homoserine dehydrogenase 1: CDH04_07980.
(2) 4-Phospho-L-aspartate => L-Aspartate 4-semialdehyde. L-Aspartate 4-semialdehyde + Orthophosphate + NADP+ <=> 4-Phospho-L-aspartate + NADPH + H+ (R02291, EC 1.2.1.11). Catalysed by aspartate-semialdehyde dehydrogenase: asd (CDH04_01410).
(3) L-Aspartate 4-semialdehyde <=> L-Homoserine. L-Homoserine + NAD+ <=> L-Aspartate 4-semialdehyde + NADH + H+ (R01773, EC 1.1.1.3). Catalysed by bifunctional aspartokinase / homoserine dehydrogenase 1: CDH04_07980. Alternatively: L-Homoserine + NADP+ <=> L-Aspartate 4-semialdehyde + NADPH + H+ (R01775, EC 1.1.1.3). Catalysed by bifunctional aspartokinase / homoserine dehydrogenase 1: CDH04_07980.
(4) L-Homoserine <=> O-Succinyl-L-homoserine. Succinyl-CoA + L-Homoserine <=> CoA + O-Succinyl-L-homoserine (R01777, EC 2.3.1.46). Catalysed by homoserine O-succinyltransferase/O-acetyltransferase: CDH04_09520.
(5) O-Succinyl-L-homoserine => L-Cystathionine. Reaction R03260. No gene is listed for this step.
(6) From the product of step 3: L-Homoserine => O-Phospho-L-homoserine. ATP + L-Homoserine <=> ADP + O-Phospho-L-homoserine (R01771, EC 2.7.1.39). Catalysed by homoserine kinase: CDH04_07975.
(7) O-Phospho-L-homoserine => L-Cystathionine. Reaction R13363. No gene is listed for this step.
(8) L-Cystathionine => L-Homocysteine. Reaction R01286. No gene is listed for this step.
(9) L-Homocysteine => L-Methionine. Reaction R00946 or R04405. No gene is listed for this step.

Further reactions:
* L-Methionine => S-Adenosyl-L-methionine. Orthophosphate + Diphosphate + S-Adenosyl-L-methionine <=> ATP + L-Methionine + H2O (R00177, EC 2.5.1.6). Catalysed by S-adenosylmethionine synthetase: CDH04_07620.
* 5'-Methylthioadenosine => 5-Methylthio-D-ribose. 5'-Methylthioadenosine + H2O <=> Adenine + 5-Methylthio-D-ribose (R01401, EC 3.2.2.9). Catalysed by adenosylhomocysteine/aminodeoxyfutalosine nucleosidase: CDH04_07265.
* 5'-Methylthioadenosine => S-Methyl-5-thio-D-ribose 1-phosphate. 5'-Methylthioadenosine + Orthophosphate <=> Adenine + S-Methyl-5-thio-D-ribose 1-phosphate (R01402, EC 2.4.2.28). Catalysed by purine-nucleoside/S-methyl-5'-thioadenosine phosphorylase / adenosine deaminase: CDH04_03325.
* S-Adenosyl-L-homocysteine => S-Ribosyl-L-homocysteine. S-Adenosyl-L-homocysteine + H2O <=> S-Ribosyl-L-homocysteine + Adenine (R00194, EC 3.2.2.9). Catalysed by adenosylhomocysteine/aminodeoxyfutalosine nucleosidase: CDH04_07265.
* L-Cystathionine <=> L-Cysteine. L-Cystathionine + H2O <=> L-Cysteine + Ammonia + 2-Oxobutanoate (R01001, EC 4.4.1.1). Catalysed by cystathionine gamma-lyase: CDH04_09070.
* Methanethiol => L-Methionine. O-Acetyl-L-homoserine + Methanethiol <=> L-Methionine + Acetate (R00651, EC 2.5.1.49). Catalysed by O-acetylhomoserine (thiol)-lyase: CDH04_09525.
* 5'-Methylthioadenosine => 5'-S-Methyl-5'-thioinosine. 5'-Methylthioadenosine + H2O <=> 5'-S-Methyl-5'-thioinosine + Ammonia (R09660, EC 3.5.4.31). Catalysed by 5-methylthioadenosine/S-adenosylhomocysteine deaminase: CDH04_04705.
* L-Homocysteine => L-Methionine. Betaine + L-Homocysteine <=> N,N-Dimethylglycine + L-Methionine (R02821, EC 2.1.1.5). Catalysed by betaine-homocysteine S-methyltransferase: CDH04_09075.
* S-Inosyl-L-homocysteine => S-Adenosyl-L-homocysteine. S-Adenosyl-L-homocysteine + H2O <=> S-Inosyl-L-homocysteine + Ammonia (R00193, EC 3.5.4.28). Catalysed by 5-methylthioadenosine/S-adenosylhomocysteine deaminase: CDH04_04705.
* L-Homoserine => O-Acetyl-L-homoserine. Acetyl-CoA + L-Homoserine <=> CoA + O-Acetyl-L-homoserine (R01776, EC 2.3.1.31). Catalysed by homoserine O-succinyltransferase/O-acetyltransferase: CDH04_09520.
* O-Acetyl-L-homoserine => L-Homocysteine. O-Acetyl-L-homoserine + Hydrogen sulfide <=> L-Homocysteine + Acetate (R01287, EC 2.5.1.49). Catalysed by O-acetylhomoserine (thiol)-lyase: CDH04_09525.
* O-Acetyl-L-homoserine => L-Homocysteine. O-Acetyl-L-homoserine + Thiosulfate + Thioredoxin + H+ <=> L-Homocysteine + Sulfite + Thioredoxin disulfide + Acetate (R02026). Catalysed by O-acetylhomoserine (thiol)-lyase: CDH04_09525.
* 2-Oxobutanoate <=> (S)-2-Aminobutanoate. (S)-2-Aminobutanoate + 2-Oxoglutarate <=> 2-Oxobutanoate + L-Glutamate (R10991, EC 2.6.1.42). Catalysed by branched-chain amino acid aminotransferase: CDH04_00115, CDH04_06060.
* (S)-2-Aminobutanoate => gamma-L-Glutamyl-L-2-aminobutyrate. ATP + L-Glutamate + (S)-2-Aminobutanoate <=> ADP + Orthophosphate + gamma-L-Glutamyl-L-2-aminobutyrate (R10993, EC 6.3.2.2). Catalysed by glutamate---cysteine ligase: gshA (CDH04_02040).
* L-Cysteine <=> Pyruvate. L-Cysteine + H2O <=> Hydrogen sulfide + Pyruvate + Ammonia (R00782, EC 4.4.1.1). Catalysed by cystathionine gamma-lyase: CDH04_09070.
* 3-Sulfino-L-alanine => 3-Sulfinylpyruvate. 3-Sulfino-L-alanine + 2-Oxoglutarate <=> 3-Sulfinylpyruvate + L-Glutamate (R02619, EC 2.6.1.1). Catalysed by aspartate aminotransferase: CDH04_01415, CDH04_04630, CDH04_09580.
* L-Cysteine <=> Mercaptopyruvate. L-Cysteine + 2-Oxoglutarate <=> Mercaptopyruvate + Glutamate (R00896, EC 2.6.1.1). Catalysed by aspartate aminotransferase: CDH04_01415, CDH04_04630, CDH04_09580.
* L-Cysteate <=> 3-Sulfopyruvate. L-Cysteate + 2-Oxoglutarate <=> 3-Sulfopyruvate + L-Glutamate (R02433, EC 2.6.1.1). Catalysed by aspartate aminotransferase: CDH04_01415, CDH04_04630, CDH04_09580.
* L-Cystine => Thiocysteine. L-Cystine + H2O <=> Pyruvate + Ammonia + Thiocysteine (R02408, EC 4.4.1.1). Catalysed by cystathionine gamma-lyase: CDH04_09070.
* L-Serine => Dehydroalanine. L-Serine <=> Dehydroalanine + H2O (R00590, EC 4.3.1.17). Catalysed by L-serine dehydratase: CDH04_06560; L-serine/L-threonine ammonia-lyase: CDH04_04535.
* O-Phospho-L-serine <=> 3-Phosphonooxypyruvate. O-Phospho-L-serine + 2-Oxoglutarate <=> 3-Phosphonooxypyruvate + L-Glutamate (R04173, EC 2.6.1.52). Catalysed by phosphoserine aminotransferase: CDH04_05540.
* 3-Phosphonooxypyruvate <=> 3-Phospho-D-glycerate. 3-Phospho-D-glycerate + NAD+ <=> 3-Phosphonooxypyruvate + NADH + H+ (R01513, EC 1.1.1.95). Catalysed by D-3-phosphoglycerate dehydrogenase / 2-oxoglutarate reductase: CDH04_04210.
* O-Phospho-L-serine => L-Cysteine. O-Phospho-L-serine + Hydrogen sulfide <=> L-Cysteine + Orthophosphate (R07274, EC 2.5.1.47). Catalysed by cysteine synthase: cysK.
* (2R)-3-Sulfolactate <=> 3-Sulfopyruvate. (2R)-3-Sulfolactate + NAD+ <=> 3-Sulfopyruvate + NADH + H+ (R07136, EC 1.1.1.37). Catalysed by malate dehydrogenase: CDH04_05670.

Compounds on the reference map, across all species:
S-Adenosyl-L-methionine; S-Adenosyl-L-homocysteine; Pyruvate; L-Alanine; L-Aspartate; Glutathione; Sulfate; L-Serine; L-Methionine; Sulfite; L-Cysteine; 2-Oxobutanoate; L-Homocysteine; 5'-Methylthioadenosine; 3-Phospho-D-glycerate; L-Homoserine; Hydrogen sulfide; Methanethiol; L-Aspartate 4-semialdehyde; L-Cystine; L-Cysteate; 3-Sulfino-L-alanine; D-Cysteine; Mercaptopyruvate; O-Acetyl-L-serine; O-Phospho-L-serine; O-Acetyl-L-homoserine; O-Succinyl-L-homoserine; S-Adenosylmethioninamine; 4-Methylthio-2-oxobutanoic acid; 1-Aminocyclopropane-1-carboxylate; L-Homocystine; Thiocysteine; Dehydroalanine; L-Cystathionine; (S)-2-Aminobutanoate; L-Methionine S-oxide; 4-Phospho-L-aspartate; 5-Methylthio-D-ribose; N-Formylmethionine; 3-Phosphonooxypyruvate; S-Inosyl-L-homocysteine; S-Ribosyl-L-homocysteine; S-Methyl-5-thio-D-ribose 1-phosphate; S-Methyl-5-thio-D-ribulose 1-phosphate; Nicotianamine; Aminoacyl-L-methionine; S-Glutathionyl-L-cysteine; 3-Sulfinylpyruvate; 3-Sulfopyruvate; 3-Mercaptolactate; S-Sulfo-L-cysteine; Ethylene; 3-(Methylthio)propanoate; Sulfur dioxide; 1-Deoxy-D-xylulose 5-phosphate; HSO3-; (S)-3-Sulfolactate; (2R)-3-Sulfolactate; 1,2-Dihydroxy-5-(methylthio)pent-1-en-3-one; 2,3-Diketo-5-methylthiopentyl-1-phosphate; 2-Hydroxy-3-keto-5-methylthiopentenyl-1-phosphate; N-Acyl-L-homoserine lactone; 5'-S-Methyl-5'-thioinosine; gamma-L-Glutamyl-L-2-aminobutyrate; Ophthalmate; S-Methyl-1-thio-D-xylulose 5-phosphate

Name of this pathway: Cysteine and methionine metabolism - Francisella adeliensis
KEGG pathway fad00270
Class: Metabolism > Amino acid metabolism

Cysteine and methionine are sulfur-containing amino acids. Cysteine is synthesized from serine through different pathways in different organism groups. In bacteria and plants, cysteine is converted from serine (via acetylserine) by transfer of hydrogen sulfide. In animals, methionine-derived homocysteine is used as sulfur source and its condensation product with serine (cystathionine) is converted to cysteine. Cysteine is metabolized to pyruvate in multiple routes. Methionine is an essential amino acid, which animals cannot synthesize. In bacteria and plants, methionine is synthesized from aspartate. S-Adenosylmethionine (SAM), synthesized from methionine and ATP, is a methyl group donor in many important transfer reactions including DNA methylation for regulation of gene expression. SAM may also be used to regenerate methionine in the methionine salvage pathway.

Modules complete in this genome:
* Cysteine biosynthesis, serine => cysteine (M00021)

Related pathways:
* Glycolysis / Gluconeogenesis; Alanine, aspartate and glutamate metabolism; Glycine, serine and threonine metabolism; Valine, leucine and isoleucine biosynthesis; Taurine and hypotaurine metabolism; Glutathione metabolism; Pyruvate metabolism; Propanoate metabolism; Pantothenate and CoA biosynthesis; Terpenoid backbone biosynthesis; Sulfur metabolism
